L-arabinan degradation in Thalassoglobus neptunius

Class: Glycan metabolism. Proteins placed by automatic annotation (unreviewed entries).

Other members. Genes: abn-ts (KOR42_10810, A0A5C5X412)
